Menaquinone biosynthesis in Cohnella phaseoli

Class: Quinol/quinone metabolism. Proteins placed by automatic annotation (unreviewed entries).

Sub-pathway: menaquinol from 1,4-dihydroxy-2-naphthoate
Step 2 of 2: demethylmenaquinone methyltransferase (EC 2.1.1.163). Genes: menG (DFP98_13330, A0A3D9IA88)
  a 2-demethylmenaquinol + S-adenosyl-L-methionine = a menaquinol + S-adenosyl-L-homocysteine + H(+) [RHEA:42640]

Not placed at a step:
Member: futalosine hydrolase (EC 3.2.2.26). Genes: mqnB (DFP98_105244, A0A3D9KFV5)
  futalosine + H2O = dehypoxanthine futalosine + hypoxanthine [RHEA:25904]
Member: aminodeoxyfutalosine synthase (EC 2.5.1.120). Genes: mqnE (DFP98_11581, A0A3D9JPV2)
  3-[(1-carboxyvinyl)-oxy]benzoate + S-adenosyl-L-methionine + H2O = 6-amino-6-deoxyfutalosine + hydrogencarbonate + L-methionine + H(+) [RHEA:33075]
Member: cyclic dehypoxanthinyl futalosine synthase (EC 1.21.98.1). Genes: mqnC (DFP98_118117, A0A3D9IXC5)
  dehypoxanthine futalosine + S-adenosyl-L-methionine = cyclic dehypoxanthinylfutalosinate + 5'-deoxyadenosine + L-methionine + H(+) [RHEA:33083]
Member: 5,8-dihydroxy-2-naphthoate synthase (EC 4.1.99.29). Genes: mqnD (DFP98_105243, A0A3D9KFD7)
  cyclic dehypoxanthinylfutalosinate = 1,4-dihydroxy-6-naphthoate + dihydroxyacetone [RHEA:33087]
Member: chorismate dehydratase (EC 4.2.1.151). Genes: mqnA (DFP98_13333, A0A3D9IAN3)
  chorismate = 3-[(1-carboxyvinyl)-oxy]benzoate + H2O [RHEA:40051]
